D-galactose detoxification

Organism: Chlamydomonas reinhardtii
Source: ChlamyCyc 9.0 (computationally predicted pathway/genome database)

Reactions in order:
1. α-D-galactopyranose + ATP <=> H+ + α-D-galactose 1-phosphate + ADP (EC 2.7.1.6; GALACTOKIN-RXN)
   enzyme: galactokinase, encoded by Cre17.g732300, Cre06.g291400; evidence: computational
2. H+ + α-D-galactose 1-phosphate + UTP <=> UDP-α-D-galactose + diphosphate (EC 2.7.7.64, 2.7.7.10; UTPHEXPURIDYLYLTRANS-RXN)
   enzyme: UDP-galactose pyrophosphorylase, encoded by Cre14.g621751; evidence: computational
3. UDP-α-D-galactose <=> UDP-α-D-glucose (EC 5.1.3.2; UDPGLUCEPIM-RXN)
   enzyme: UDP-glucose 4-epimerase, encoded by Cre04.g214502, Cre17.g732300, Cre09.g401022; evidence: computational

Genes (5): Cre17.g732300, Cre06.g291400, Cre14.g621751, Cre04.g214502, Cre09.g401022

Identifier: PWY-3821
Synonyms: UDP-D-galatose biosynthesis (from D-galactose)
Pathway class: Detoxification
Linked pathways: UDP-α-D-glucose -> UDP-α-D-xylose biosynthesis -> sucrose biosynthesis I (from photosynthesis)
Evidence: computational

Summary:
Supporting evidence for this pathway in Chlamydomonas reinhardtii: This pathway is on the list of Accept-If-Predicted Pathways (AIPP) generated for the COMET project, which includes pathways that are present widely throughout the plant kingdom. The AIPP list contains pathways that are automatically accepted if they are predicted for any plant species database. However, AIPP pathways are not automatically imported into databases if they are not predicted by the Pathologic program.

Summary from MetaCyc:

Free α-D-galactopyranose and its derivatives are toxic to plants even at low concentrations. This has been shown to be due to the inhibition of glucose incorporation into cellulose, which in turn results in an inhibition of elongation and growth.

The molecular basis of galactose toxicity is unclear. Feeding inhibitory concentrations of external galactose to intact roots is linked to an increase in α-D-galactose 1-phosphate but a decrease of UDP-α-D-galactose. It was shown that galactose-1-phosphate can act as a competitive inhibitor of EC 2.7.7.9, thereby inhibiting the formation of UDP-α-D-glucose, a precursor of cellulose biosynthesis (note that it was subsequently argued that the concentration of galactose-1-phosphate used in the experiment is unlikely to be physiological [PMID 9225860].

Other studies using galactose-resistant cell lines proposed that UDP-α-D-galactose is the main toxic metabolite (resistant lines were characterized by increased levels of EC 5.1.3.2). Irrespective of the exact mode of toxicity, plants must exercise a tight control over the levels of free galactose and its phosphorylated derivatives. Although galactose degradation is often understood to occur via the transfer of the UDP moiety of UDP-α-D-glucose to α-D-galactose 1-phosphate to form UDP-α-D-galactose (Leloir pathway, see D-galactose degradation I (Leloir pathway)), the degradation of galactose has also been shown to occur in plants via the conversion of α-D-galactose 1-phosphate to UDP-α-D-galactose by an uridyltransferase, using UTP as uridine diphosphate source. The uridylation of α-D-galactose 1-phosphate is followed by the epimerization of UDP-α-D-galactose into UDP-α-D-glucose, which is thought to play a central role as 'branch point' metabolite (formation of glucose-1-phosphate for energy needs, synthesis of transportable sucrose, or cell-wall synthesis in developing seedlings).
